L-isoleucine biosynthesis in Propionivibrio dicarboxylicus

Class: Amino-acid biosynthesis. Proteins placed by automatic annotation (unreviewed entries).

Sub-pathway: 2-oxobutanoate from L-threonine
Step 1 of 1: threonine ammonia-lyase (EC 4.3.1.19). Genes: ilvA (SAMN05660652_00419, A0A1G7W5Y6)
  L-threonine = 2-oxobutanoate + NH4(+) [RHEA:22108]

Sub-pathway: L-isoleucine from 2-oxobutanoate
Step 1 of 4: acetolactate synthase (EC 2.2.1.6). Genes: SAMN05660652_01264 (A0A1G7ZS67), SAMN05660652_01265 (A0A1G7ZSS4), SAMN05660652_02069 (A0A1G8E9F6), SAMN05660652_02070 (A0A1G8E9M5)
  2 pyruvate + H(+) = (2S)-2-acetolactate + CO2 [RHEA:25249]
Step 2 of 4: ketol-acid reductoisomerase (NADP(+)) (EC 1.1.1.86); ketol-acid reductoisomerase [NAD(P)(+)] (EC 1.1.1.383). Genes: ilvC (SAMN05660652_01263, A0A1G7ZS92)
  (2R)-2,3-dihydroxy-3-methylbutanoate + NADP(+) = (2S)-2-acetolactate + NADPH + H(+) [RHEA:22068]
  (2R,3R)-2,3-dihydroxy-3-methylpentanoate + NADP(+) = (S)-2-ethyl-2-hydroxy-3-oxobutanoate + NADPH + H(+) [RHEA:13493]
Step 3 of 4: dihydroxy-acid dehydratase (EC 4.2.1.9). Genes: SAMN05660652_00969 (A0A1G7YEL5), SAMN05660652_04055 (A0A1G8NHS6)
  (2R)-2,3-dihydroxy-3-methylbutanoate = 3-methyl-2-oxobutanoate + H2O [RHEA:24809]
Step 3 of 4: dihydroxy-acid dehydratase (EC 4.2.1.9). Genes: ilvD (SAMN05660652_00641, A0A1G7WV27)
  (2R,3R)-2,3-dihydroxy-3-methylpentanoate = (S)-3-methyl-2-oxopentanoate + H2O [RHEA:27694]
  (2R)-2,3-dihydroxy-3-methylbutanoate = 3-methyl-2-oxobutanoate + H2O [RHEA:24809]
Step 4 of 4: branched-chain-amino-acid transaminase (EC 2.6.1.42). Genes: ilvE (SAMN05660652_01545, A0A1G8BLY4)
  L-valine + 2-oxoglutarate = 3-methyl-2-oxobutanoate + L-glutamate [RHEA:24813]
  L-leucine + 2-oxoglutarate = 4-methyl-2-oxopentanoate + L-glutamate [RHEA:18321]
  L-isoleucine + 2-oxoglutarate = (S)-3-methyl-2-oxopentanoate + L-glutamate [RHEA:24801]
